D-tagatose 6-phosphate degradation in Tepidanaerobacter syntrophicus

Class: Carbohydrate metabolism. Proteins placed by automatic annotation (unreviewed entries).

Sub-pathway: D-glyceraldehyde 3-phosphate and glycerone phosphate from D-tagatose 6-phosphate
Step 1 of 2: tagatose-6-phosphate kinase (EC 2.7.1.144). Genes: TSYNT_6311 (A0A0U9HDV1), rbsK (TSYNT_6196, A0A0U9HL61), TSYNT_757 (A0A0U9HLT6)
  D-tagatofuranose 6-phosphate + ATP = D-tagatofuranose 1,6-bisphosphate + ADP + H(+) [RHEA:12420]
